Organism: Cellulosimicrobium cellulans PSBB019, genome GCF_002162335.1 (Actinomycetota); 4 of 4 orthologous groups of one pathway present.

- ProB, Glutamate 5-kinase (COG0263; EC 2.7.2.11): CBR64_RS00760 (WP_087472429.1, 375 aa)
  L-glutamate + ATP = L-glutamyl 5-phosphate + ADP
- ProA, Gamma-glutamyl phosphate reductase (COG0014; EC 1.2.1.41): CBR64_RS00755 (WP_087469347.1, 448 aa)
  L-glutamate 5-semialdehyde + phosphate + NADP(+) = L-glutamyl 5-phosphate + NADPH + H(+)
- ProC, Pyrroline-5-carboxylate reductase (COG0345; EC 1.5.1.2): CBR64_RS12835 (WP_087471215.1, 293 aa)
  (1) L-proline + NAD(+) = (S)-1-pyrroline-5-carboxylate + NADH + 2 H(+). (2) L-proline + NADP(+) = (S)-1-pyrroline-5-carboxylate + NADPH + 2 H(+)
- OCDMu, Ornithine cyclodeaminase (COG2423; EC 4.3.1.12): CBR64_RS12415 (WP_087471157.1, 329 aa)
  L-ornithine = L-proline + NH4(+)

Pathway or system: Proline biosynthesis.
